A KEGG organism pathway
Organism: Cryptosporidium parvum (Eukaryotes > Protists > Alveolates > Apicomplexans)
The steps and any description are KEGG's general ones. This genome's genes are matched to them by orthology.

Genes
- cgd6_3860: SNF2 helicase [K11654; EC 5.6.2.-]
- cgd1_1930: WD40 repeat protein, predicted histone deacetylase subunit [K10752]
- cgd5_740: WD repeat protein [K10752]
- cgd4_120: WD repeat protein [K10752]
- cgd6_80: RPD3/HD1 histone deacetylase [K06067; EC 3.5.1.98]
- cgd6_1380: histone deacetylase [K06067; EC 3.5.1.98]
- cgd8_2300: brahma like protein with a HSA domain, SNF2 like helicase and a bromo domain [K11647; EC 5.6.2.-]
- cgd2_3700: SWI/SNF related transcriptional regulator ATpase [K11647; EC 5.6.2.-]
- cgd2_1740: RSC8 ortholog with a swirm domain, ZZ finger and Myb [K11649]
- cgd3_840: RSC6/BAF60A ortholog with a SWIB domain [K11650]
- cgd8_2200: BRG1/brm-associated factor 53A like actin [K11340]
- cgd7_1130: protein with 2 bromo domains [K22184]
- cgd1_1170: ubiquitin C-terminal hydrolase [K05610; EC 3.4.19.12]
- cgd7_2090: Ruv DNA-helicase-related protein [K04499; EC 5.6.2.4]
- reptin52 (cgd5_670): reptin like TIP49 family AAA+ ATpase [K11338; EC 5.6.2.3]
- cgd8_3080: Swr1p like SWI/SNF2 family ATpase with a HSA domain at the N-terminus probably involved in chromatin remodelling [K11661; EC 5.6.2.-]
- cgd5_1120: DNMAP1 like Myb domain [K11324]
- cgd2_220: transcription factor TFIIF [K11341]
- cgd8_130: hypothetical protein [K11664]
- cgd8_2170: histone H2A [K11251]
- cgd5_940: histone H2A [K11251]
- cgd5_1320: actin-like protein [K11662]
- Tra1p-like (cgd6_1740): C-terminal FAT domain plus phoshoinositide 3-kinase domain; very large protein [K08874]
- cgd6_1550: hypothetical protein [K11344]

Name of this pathway: ATP-dependent chromatin remodeling - Cryptosporidium parvum
KEGG pathway cpv03082
Class: Genetic Information Processing > Chromosome
